Pathway: Alanine, aspartate and glutamate metabolism - Cognaticolwellia beringensis
KEGG pathway cber00250
Organism: Cognaticolwellia beringensis (Prokaryotes > Bacteria > other Gammaproteobacteria > Cognaticolwellia)
Derived from the reference map by orthology, which does not show that the pathway is active here.
Class: Metabolism > Amino acid metabolism

GABA (gamma-Aminobutyrate) shunt (module M00027, partly present)
1) L-Glutamate => 4-Aminobutanoate. Reaction R00261. No gene is listed for this step.
2) 4-Aminobutanoate <=> Succinate semialdehyde. 4-Aminobutanoate + 2-Oxoglutarate <=> Succinate semialdehyde + L-Glutamate (R01648, EC 2.6.1.19). Catalysed by 4-aminobutyrate aminotransferase / (S)-3-amino-2-methylpropionate transaminase / 5-aminovalerate transaminase: gabT (B5D82_13860).
3) Succinate semialdehyde => Succinate. Succinate semialdehyde + NAD+ + H2O <=> Succinate + NADH + H+ (R00713, EC 1.2.1.16). Catalysed by succinate-semialdehyde dehydrogenase / glutarate-semialdehyde dehydrogenase: gabD (B5D82_13855). Alternatively: Succinate semialdehyde + NADP+ + H2O <=> Succinate + NADPH + H+ (R00714, EC 1.2.1.16, 1.2.1.79). Catalysed by succinate-semialdehyde dehydrogenase / glutarate-semialdehyde dehydrogenase: gabD.

Further reactions
* L-Glutamate <=> Ammonia + 2-Oxoglutarate. L-Glutamate + NAD+ + H2O <=> 2-Oxoglutarate + Ammonia + NADH + H+ (R00243, EC 1.4.1.2). Catalysed by glutamate dehydrogenase: B5D82_18385.
* L-Glutamate <=> Ammonia + 2-Oxoglutarate. L-Glutamate + NADP+ + H2O <=> 2-Oxoglutarate + Ammonia + NADPH + H+ (R00248, EC 1.4.1.13, 1.4.1.4). Catalysed by glutamate dehydrogenase (NADP+): B5D82_13780; glutamate synthase (NADPH) large chain: B5D82_07250, B5D82_06695; glutamate synthase (NADPH) small chain: gltD (B5D82_07255), B5D82_06700.
* L-Glutamine + 2-Oxoglutarate => L-Glutamate. 2 L-Glutamate + NADP+ <=> L-Glutamine + 2-Oxoglutarate + NADPH + H+ (R00114, EC 1.4.1.13). Catalysed by glutamate synthase (NADPH) large chain: B5D82_07250, B5D82_06695; glutamate synthase (NADPH) small chain: gltD, B5D82_06700.
* L-Glutamate => L-Glutamine. ATP + L-Glutamate + Ammonia <=> ADP + Orthophosphate + L-Glutamine (R00253, EC 6.3.1.2). Catalysed by glutamine synthetase: B5D82_13870, glnA (B5D82_10190), B5D82_16445.
* L-Glutamine => Ammonia + L-Glutamate. L-Glutamine + H2O <=> L-Glutamate + Ammonia (R00256, EC 3.5.1.2, 6.3.5.5). Catalysed by glutaminase: B5D82_12060; carbamoyl-phosphate synthase large subunit: carB (B5D82_05640); carbamoyl-phosphate synthase small subunit: B5D82_05635.
* L-Glutamine => Carbamoyl phosphate. 2 ATP + L-Glutamine + HCO3- + H2O <=> 2 ADP + Orthophosphate + L-Glutamate + Carbamoyl phosphate (R00575, EC 6.3.5.5). Catalysed by carbamoyl-phosphate synthase large subunit: carB; carbamoyl-phosphate synthase small subunit: B5D82_05635.
* L-Glutamine => D-Glucosamine 6-phosphate. L-Glutamine + D-Fructose 6-phosphate <=> L-Glutamate + D-Glucosamine 6-phosphate (R00768, EC 2.6.1.16). Catalysed by glutamine---fructose-6-phosphate transaminase (isomerizing): glmS (B5D82_08285).
* L-Glutamine => 5-Phosphoribosylamine. 5-Phosphoribosylamine + Diphosphate + L-Glutamate <=> L-Glutamine + 5-Phospho-alpha-D-ribose 1-diphosphate + H2O (R01072, EC 2.4.2.14). Catalysed by amidophosphoribosyltransferase: B5D82_13075.
* (S)-1-Pyrroline-5-carboxylate <=> L-Glutamate. (S)-1-Pyrroline-5-carboxylate + NAD+ + 2 H2O <=> L-Glutamate + NADH + H+ (R00707, EC 1.2.1.88). Catalysed by RHH-type transcriptional regulator, proline utilization regulon repressor / proline dehydrogenase / delta 1-pyrroline-5-carboxylate dehydrogenase: putA (B5D82_11600).
* (S)-1-Pyrroline-5-carboxylate <=> L-Glutamate. (S)-1-Pyrroline-5-carboxylate + NADP+ + 2 H2O <=> L-Glutamate + NADPH + H+ (R00708, EC 1.2.1.88). Catalysed by RHH-type transcriptional regulator, proline utilization regulon repressor / proline dehydrogenase / delta 1-pyrroline-5-carboxylate dehydrogenase: putA.
* L-Alanine <=> Pyruvate. L-Alanine + 2-Oxoglutarate <=> Pyruvate + L-Glutamate (R00258, EC 2.6.1.2). Catalysed by alanine-synthesizing transaminase: B5D82_18745.
* Pyruvate => L-Alanine. L-Alanine + NAD+ + H2O <=> Pyruvate + Ammonia + NADH + H+ (R00396, EC 1.4.1.1). Catalysed by alanine dehydrogenase: ald (B5D82_18105).
* L-Alanine => Pyruvate. L-Alanine + Glyoxylate <=> Pyruvate + Glycine (R00369, EC 2.6.1.44). Catalysed by alanine-glyoxylate transaminase / serine-glyoxylate transaminase / serine-pyruvate transaminase: B5D82_16660.
* L-Aspartate <=> Oxaloacetate. L-Aspartate + 2-Oxoglutarate <=> Oxaloacetate + L-Glutamate (R00355, EC 2.6.1.1). Catalysed by aspartate aminotransferase: B5D82_08870.
* L-Aspartate => Oxaloacetate. L-Aspartate + H2O + Oxygen <=> Oxaloacetate + Ammonia + Hydrogen peroxide (R00357, EC 1.4.3.16). Catalysed by L-aspartate oxidase: B5D82_11940.
* L-Asparagine => L-Aspartate. L-Asparagine + H2O <=> L-Aspartate + Ammonia (R00485, EC 3.5.1.1). Catalysed by L-asparaginase: B5D82_17335; L-asparaginase / beta-aspartyl-peptidase: B5D82_15515.
* L-Aspartate <=> L-Asparagine. ATP + L-Aspartate + L-Glutamine + H2O <=> AMP + Diphosphate + L-Asparagine + L-Glutamate (R00578, EC 6.3.5.4). Catalysed by asparagine synthase (glutamine-hydrolysing): asnB (B5D82_18370).
* L-Aspartate => N6-(1,2-Dicarboxyethyl)-AMP. GTP + IMP + L-Aspartate <=> GDP + Orthophosphate + N6-(1,2-Dicarboxyethyl)-AMP (R01135, EC 6.3.4.4). Catalysed by adenylosuccinate synthase: B5D82_09850.
* N6-(1,2-Dicarboxyethyl)-AMP => Fumarate. N6-(1,2-Dicarboxyethyl)-AMP <=> Fumarate + AMP (R01083, EC 4.3.2.2). Catalysed by adenylosuccinate lyase: B5D82_18180.
* L-Aspartate => N-Carbamoyl-L-aspartate. Carbamoyl phosphate + L-Aspartate <=> Orthophosphate + N-Carbamoyl-L-aspartate (R01397, EC 2.1.3.2). Catalysed by aspartate carbamoyltransferase catalytic subunit: B5D82_06470.
* L-Aspartate => N-(L-Arginino)succinate. ATP + L-Citrulline + L-Aspartate <=> AMP + Diphosphate + N-(L-Arginino)succinate (R01954, EC 6.3.4.5). Catalysed by argininosuccinate synthase: B5D82_09135.
* N-(L-Arginino)succinate => Fumarate. N-(L-Arginino)succinate <=> Fumarate + L-Arginine (R01086, EC 4.3.2.1). Catalysed by argininosuccinate lyase / amino-acid N-acetyltransferase: argH (B5D82_09140).
